Transport reactions in the metabolic network maranas_iMA945 of Salmonella typhimurium (strain LT2 / SGSC1412 / ATCC 700720) (part 2 of 4)

- Glycolate transport via diffusion (extracellular to periplasm) (GLYCLTtex): glycolate [periplasmic space] <=> glycolate [extracellular region]. Genes: ompC or ompF or phoE or ompN
- Glycolate transport via sodium symport (periplasm) (GLYCLTt4pp): glycolate [periplasmic space] + Na(+) [periplasmic space] => glycolate [cytoplasm] + Na(+) [cytoplasm]. Genes: yjcG
- Indole transport via proton symport, irreversible (periplasm) (INDOLEt2pp/INDOLEt2rpp): H(+) (translocated) [periplasmic space] + indole [periplasmic space] <=> H(+) (translocated) [cytoplasm] + indole [cytoplasm]. Genes: mtr or (acrF and acrE)
- Indole transport via diffusion (extracellular to periplasm) (INDOLEtex): indole [periplasmic space] <=> indole [extracellular region]. Genes: ompC or ompF or phoE or ompN
- Lipid (cold) A transport via ABC system (periplasm) (LIPACabcpp): ATP [cytoplasm] + Cold adapted KDO(2)-lipid (A) [cytoplasm] + H2O [cytoplasm] => ADP [cytoplasm] + H(+) [cytoplasm] + Cold adapted KDO(2)-lipid (A) [periplasmic space] + phosphate [cytoplasm]. Genes: msbA
- (MAN1Pt6ex): H(+) (translocated) [extracellular region] + alpha-D-mannose 1-phosphate [extracellular region] => H(+) (translocated) [periplasmic space] + alpha-D-mannose 1-phosphate [periplasmic space]
- (MAN1Pt6pp): H(+) (translocated) [periplasmic space] + alpha-D-mannose 1-phosphate [periplasmic space] => H(+) (translocated) [cytoplasm] + alpha-D-mannose 1-phosphate [cytoplasm]
- 2-O-alpha-mannosyl-D-glycerate transport via PEP:Pyr PTS (periplasm) (MANGLYCptspp): (2R)-2-O-(alpha-D-glucopyranosyl)-glycerate [periplasmic space] + phosphoenolpyruvate [cytoplasm] => pyruvate [cytoplasm] + (2R)-2-O-(6-phospho-alpha-D-mannosyl)-glycerate [cytoplasm]. Genes: ptsH
- 2-O-alpha-mannosyl-D-glycerate transport via diffusion (extracellular to periplasm) (MANGLYCtex): (2R)-2-O-(alpha-D-glucopyranosyl)-glycerate [periplasmic space] <=> (2R)-2-O-(alpha-D-glucopyranosyl)-glycerate [extracellular region]. Genes: ompC or ompF or phoE or ompN
- D-mannose transport via PEP:Pyr PTS (periplasm) (MANptspp): D-mannose [periplasmic space] + phosphoenolpyruvate [cytoplasm] => alpha-D-mannose 6-phosphate [cytoplasm] + pyruvate [cytoplasm]. Genes: ptsH and manY and manZ
- D-mannose transport via diffusion (extracellular to periplasm) (MANtex): D-mannose [periplasmic space] <=> D-mannose [extracellular region]. Genes: ompC or ompF or phoE or ompN
- S-methyl-L-methionine transport via diffusion (extracellular to periplasm) (MMETtex): S-Methyl-L-methionine [periplasmic space] <=> S-Methyl-L-methionine [extracellular region]. Genes: ompC or ompF or phoE or ompN
- Mannitol transport via PEP:Pyr PTS (periplasm) (MNLptspp): D-mannitol [periplasmic space] + phosphoenolpyruvate [cytoplasm] => D-mannitol 1-phosphate [cytoplasm] + pyruvate [cytoplasm]. Genes: ptsH and mtlA
- Mannitol transport via diffusion (extracellular to periplasm) (MNLtex): D-mannitol [periplasmic space] <=> D-mannitol [extracellular region]. Genes: ompC or ompF or phoE or ompN
- Nitrious oxide transport via diffusion (extracellular to periplasm) (N2Otex): nitrous oxide [periplasmic space] <=> nitrous oxide [extracellular region]. Genes: ompC or ompF or phoE or ompN
- Nitrious oxide transport (diffusion) (N2Otpp): nitrous oxide [periplasmic space] <=> nitrous oxide [cytoplasm]. Genes: s0001
- Nitrate reductase (Ubiquinol-8) (periplasm) (NO3R1pp): 2 H(+) (translocated) [cytoplasm] + ubiquinol-8 [cytoplasm] + nitrate [cytoplasm] => 2 H(+) (translocated) [periplasmic space] + nitrite [cytoplasm] + ubiquinone-8 [cytoplasm] + H2O [cytoplasm]. Genes: (narG and narH and narJ and narI) or (narW and narY and narZ)
- Nitrate reductase (Menaquinol-8) (periplasm) (NO3R2pp): 2 H(+) (translocated) [cytoplasm] + Menaquinol 8 [cytoplasm] + nitrate [cytoplasm] => 2 H(+) (translocated) [periplasmic space] + nitrite [cytoplasm] + MK-8 [cytoplasm] + H2O [cytoplasm]. Genes: (narG and narH and narJ and narI) or (narW and narY and narZ)
- Phosphatidate transport via ABC system (n-C14:0, periplasm) (PA140abcpp): ATP [cytoplasm] + dimyristoyl phosphatidic acid [cytoplasm] + H2O [cytoplasm] => ADP [cytoplasm] + H(+) [cytoplasm] + dimyristoyl phosphatidic acid [periplasmic space] + phosphate [cytoplasm]. Genes: msbA
- Phosphatidate transport via ABC system (n-C16:0, periplasm) (PA160abcpp): ATP [cytoplasm] + 1,2-dihexadecanoyl-sn-glycero-3-phosphate [cytoplasm] + H2O [cytoplasm] => ADP [cytoplasm] + H(+) [cytoplasm] + 1,2-dihexadecanoyl-sn-glycero-3-phosphate [periplasmic space] + phosphate [cytoplasm]. Genes: msbA. EC 3.6.3.1
- Phosphatidate transport via ABC system (n-C18:0, periplasm) (PA180abcpp): ATP [cytoplasm] + 3-(Phosphonooxy)-1,2-propanediyl dioctadecanoate [cytoplasm] + H2O [cytoplasm] => ADP [cytoplasm] + 3-(Phosphonooxy)-1,2-propanediyl dioctadecanoate [periplasmic space] + H(+) [cytoplasm] + phosphate [cytoplasm]. Genes: msbA
- Phosphatidylethanolamine transport via ABC system (n-C18:0, periplasm) (PE180abcpp): ATP [cytoplasm] + 1,2-distearoylphosphatidylethanolamine [cytoplasm] + H2O [cytoplasm] => ADP [cytoplasm] + 1,2-distearoylphosphatidylethanolamine [periplasmic space] + H(+) [cytoplasm] + phosphate [cytoplasm]. Genes: msbA
- Phosphatidylglycerol transport via ABC system (n-C16:0, periplasm) (PG160abcpp): ATP [cytoplasm] + dipalmitoyl phosphatidylglycerol [cytoplasm] + H2O [cytoplasm] => ADP [cytoplasm] + dipalmitoyl phosphatidylglycerol [periplasmic space] + H(+) [cytoplasm] + phosphate [cytoplasm]. Genes: msbA
- Phosphatidylglycerol transport via ABC system (n-C16:1, periplasm) (PG161abcpp): ATP [cytoplasm] + Phosphatidylglycerol (dihexadec-9-enoyl, n-C16:1) [cytoplasm] + H2O [cytoplasm] => ADP [cytoplasm] + H(+) [cytoplasm] + Phosphatidylglycerol (dihexadec-9-enoyl, n-C16:1) [periplasmic space] + phosphate [cytoplasm]. Genes: msbA
- Phosphatidylglycerol transport via ABC system (n-C18:0, periplasm) (PG180abcpp): ATP [cytoplasm] + distearoyl phosphatidylglycerol [cytoplasm] + H2O [cytoplasm] => ADP [cytoplasm] + distearoyl phosphatidylglycerol [periplasmic space] + H(+) [cytoplasm] + phosphate [cytoplasm]. Genes: msbA
- Phosphatidylglycerophosphate transport via ABC system (n-C16:0, periplasm) (PGP160abcpp): ATP [cytoplasm] + Phosphatidylglycerophosphate (dihexadecanoyl, n-C16:0) [cytoplasm] + H2O [cytoplasm] => ADP [cytoplasm] + Phosphatidylglycerophosphate (dihexadecanoyl, n-C16:0) [periplasmic space] + H(+) [cytoplasm] + phosphate [cytoplasm]
- Phosphatidylglycerophosphate transport via ABC system (n-C16:1, periplasm) (PGP161abcpp): ATP [cytoplasm] + Phosphatidylglycerophosphate (dihexadec-9-enoyl, n-C16:1) [cytoplasm] + H2O [cytoplasm] => ADP [cytoplasm] + H(+) [cytoplasm] + Phosphatidylglycerophosphate (dihexadec-9-enoyl, n-C16:1) [periplasmic space] + phosphate [cytoplasm]
- Phosphatidylglycerophosphate transport via ABC system (n-C18:0, periplasm) (PGP180abcpp): ATP [cytoplasm] + Phosphatidylglycerophosphate (dioctadecanoyl, n-C18:0) [cytoplasm] + H2O [cytoplasm] => ADP [cytoplasm] + Phosphatidylglycerophosphate (dioctadecanoyl, n-C18:0) [periplasmic space] + H(+) [cytoplasm] + phosphate [cytoplasm]
- Phosphate transport via diffusion (extracellular to periplasm) (PItex): phosphate [periplasmic space] <=> phosphate [extracellular region]. Genes: ompC or ompF or phoE or ompN
- L-Prolinylglycine (Pro-Gly) transport via ABC system (periplasm) (PROGLYabcpp): ATP [cytoplasm] + L-prolinylglycine [periplasmic space] + H2O [cytoplasm] => ADP [cytoplasm] + L-prolinylglycine [cytoplasm] + H(+) [cytoplasm] + phosphate [cytoplasm]
- L-Prolinylglycine transport via diffusion (extracellular to periplasm) (PROGLYtex): L-prolinylglycine [periplasmic space] <=> L-prolinylglycine [extracellular region]. Genes: ompC or ompF or phoE or ompN
- L-rhamnose transport via proton symport (periplasm) (RMNtpp): H(+) (translocated) [periplasmic space] + alpha-L-fucose [periplasmic space] => H(+) (translocated) [cytoplasm] + alpha-L-fucose [cytoplasm]. Genes: rhaT
- L-rhamnose transport via diffusion (extracellular to periplasm) (RMNtex): alpha-L-fucose [periplasmic space] <=> alpha-L-fucose [extracellular region]. Genes: ompC or ompF or phoE or ompN
- Sucrose transport transport via diffusion (extracellular to periplasm) (SUCRtex): sucrose [periplasmic space] <=> sucrose [extracellular region]. Genes: ompC or ompF or phoE or ompN
- Trimethylamine N-oxide transport via diffusion (extracellular to periplasm) (TMAOtex): trimethylamine N-oxide [periplasmic space] <=> trimethylamine N-oxide [extracellular region]. Genes: ompC or ompF or phoE or ompN
- Phopho-L-tyrosine transport via diffusion (extracellular to periplasm) (TYRPtex): 4-O-phospho-L-tyrosine [periplasmic space] <=> 4-O-phospho-L-tyrosine [extracellular region]. Genes: ompC or ompF or phoE or ompN
- Undecaprenyl phosphate transport (cytoplasm to periplasm) (UDCPPtppi): Undecaprenyl phosphate [periplasmic space] => Undecaprenyl phosphate [cytoplasm]
- UDP-N-acetyl-D-galactosamine transport via diffusion (extracellular to periplasm) (UDPACGALtex): UDP-N-acetyl-alpha-D-galactosamine [periplasmic space] <=> UDP-N-acetyl-alpha-D-galactosamine [extracellular region]. Genes: ompC or ompF or phoE or ompN
- UDPgalactose transport via diffusion (extracellular to periplasm) (UDPGALtex): UDP-alpha-D-galactose [periplasmic space] <=> UDP-alpha-D-galactose [extracellular region]. Genes: ompC or ompF or phoE or ompN
- (PRIt2ex): H(+) (translocated) [extracellular region] + urate [extracellular region] => H(+) (translocated) [periplasmic space] + urate [periplasmic space]
- (PRIt2pp): H(+) (translocated) [periplasmic space] + urate [periplasmic space] => H(+) (translocated) [cytoplasm] + urate [cytoplasm]
- Urea transport via diffusion (extracellular to periplasm) (UREAtex): urea [periplasmic space] <=> urea [extracellular region]. Genes: ompC or ompF or phoE or ompN
- Urea transport via facilitate diffusion (periplasm) (UREAtpp): urea [periplasmic space] <=> urea [cytoplasm]. Genes: glpF
- Enterochelin transport (secretion) (FEENTERtpp): H(+) (translocated) [periplasmic space] + enterobactin [cytoplasm] => H(+) (translocated) [cytoplasm] + enterobactin [periplasmic space]. Genes: ybdA
- Thiamine transport via diffusion (extracellular to periplasm) (THMtex): thiamine [periplasmic space] <=> thiamine [extracellular region]. Genes: ompC or ompF or phoE or ompN
- Fructose 6-phosphate transport via diffusion (extracellular to periplasm) (F6Ptex): beta-D-fructose 6-phosphate [periplasmic space] <=> beta-D-fructose 6-phosphate [extracellular region]. Genes: ompC or ompF or phoE or ompN
- (4HPHACtex): H(+) (translocated) [extracellular region] + 4-hydroxyphenylacetate [extracellular region] => H(+) (translocated) [periplasmic space] + 4-hydroxyphenylacetate [periplasmic space]
- (4HPHACtpp): H(+) (translocated) [periplasmic space] + 4-hydroxyphenylacetate [periplasmic space] => H(+) (translocated) [cytoplasm] + 4-hydroxyphenylacetate [cytoplasm]
- UDPglucose transport via diffusion (extracellular to periplasm) (UDPGtex): UDP-alpha-D-glucose [periplasmic space] <=> UDP-alpha-D-glucose [extracellular region]. Genes: ompC or ompF or phoE or ompN
- Ferroxamine transport via ABC system (periplasm) (FEOXAMabcpp): ATP [cytoplasm] + Ferroxamine [periplasmic space] + H2O [cytoplasm] => ADP [cytoplasm] + H(+) [cytoplasm] + Ferroxamine [cytoplasm] + phosphate [cytoplasm]
- 23cGMP transport via diffusion (extracellular to periplasm) (23CGMPtex): 2',3'-cyclophospho-GMP [periplasmic space] <=> 2',3'-cyclophospho-GMP [extracellular region]. Genes: ompC or ompF or phoE or ompN
- N-acetylmuramate transport via PEP:Pyr PTS (periplasm) (ACMUMptspp): N-acetyl-D-muramate [periplasmic space] + phosphoenolpyruvate [cytoplasm] => N-acetyl-beta-D-muramate 6-phosphate [cytoplasm] + pyruvate [cytoplasm]. Genes: crr and ptsH
- N-acetylmuramate transport via diffusion (extracellular to periplasm) (ACMUMtex): N-acetyl-D-muramate [extracellular region] => N-acetyl-D-muramate [periplasmic space]. Genes: ompC or ompF or phoE or ompN
- Arabinose modified core oligosaccharide lipid A transport via vector (periplasm to extracellular) (ACOLIPAtex): 4-Amino-4-deoxy-L-arabinose modified core oligosaccharide lipid A [periplasmic space] => 4-Amino-4-deoxy-L-arabinose modified core oligosaccharide lipid A [extracellular region]
- Adenosylcobalamin transport via ABC system (periplasm) (ADOCBLabcpp): adenosylcob(III)alamin [periplasmic space] + ATP [cytoplasm] + H2O [cytoplasm] => adenosylcob(III)alamin [cytoplasm] + ADP [cytoplasm] + H(+) [cytoplasm] + phosphate [cytoplasm]. EC 3.6.3.33
- GlcNAc-anhMurNAc tetrapeptide transport in via proton symport (periplasm) (AGM4Pt2pp): H(+) (translocated) [periplasmic space] + N-Acetyl-D-glucosamine(anhydrous)N-Acetylmuramyl-tetrapeptide [periplasmic space] => H(+) (translocated) [cytoplasm] + N-Acetyl-D-glucosamine(anhydrous)N-Acetylmuramyl-tetrapeptide [cytoplasm]. Genes: ampG
- Arbutin transport via PEP:Pyr PTS (periplasm) (ARBTptspp): hydroquinone O-beta-D-glucopyranoside [periplasmic space] + phosphoenolpyruvate [cytoplasm] => pyruvate [cytoplasm] + arbutin 6-phosphate [cytoplasm]
- ATP synthase (four protons for one ATP) (periplasm) (ATPS4rpp): 4 H(+) (translocated) [periplasmic space] + ADP [cytoplasm] + H(+) [cytoplasm] + phosphate [cytoplasm] <=> 4 H(+) (translocated) [cytoplasm] + ATP [cytoplasm] + H2O [cytoplasm]. Genes: (atpB and atpA and atpH and atpC and atpF and atpG) or (atpB and atpA and atpH and atpC and atpF and atpG and atpI). EC 7.1.2.2
- Butanesulfonate transport via diffusion (extracellular to periplasm) (BUTSO3tex): butane-1-sulfonate [periplasmic space] <=> butane-1-sulfonate [extracellular region]. Genes: ompC or ompF or phoE or ompN
- Cold lipid A transport via vector (periplasm to extracellular) (CLIPAtex): Cold adapted KDO(2)-lipid (A) [periplasmic space] => Cold adapted KDO(2)-lipid (A) [extracellular region]
- Coprogen transport via ABC system (periplasm) (CPGNabcpp): ATP [cytoplasm] + Coprogen [periplasmic space] + H2O [cytoplasm] => ADP [cytoplasm] + H(+) [cytoplasm] + Coprogen [cytoplasm] + phosphate [cytoplasm]. Genes: fhuB and fhuD and fhuC
- Carnitine/butyrobetaine antiporter (periplasm) (CRNt7pp): (R)-carnitine [periplasmic space] + Gamma-butyrobetaine [cytoplasm] => (R)-carnitine [cytoplasm] + Gamma-butyrobetaine [periplasmic space]. Genes: caiT
- DGMP transport via diffusion (extracellular to periplasm) (DGMPtex): dGMP [periplasmic space] <=> dGMP [extracellular region]. Genes: ompC or ompF or phoE or ompN
- Enterobacterial common antigen (x4) core oligosaccharide lipid A transport (periplasm to extracellular) (ECA4COLIPAtex): (enterobacterial common antigen)x4 core oligosaccharide lipid A [periplasmic space] => (enterobacterial common antigen)x4 core oligosaccharide lipid A [extracellular region]
- Phosphoethanolamine lipid A transport via vector (periplasm to extracellular) (ENLIPAtex): Phosphoethanolamine KDO(2)-lipid (A) [periplasmic space] => Phosphoethanolamine KDO(2)-lipid (A) [extracellular region]
- Ferric 2,3-dihydroxybenzoylserine transport via ABC system (periplasm) (FE3DHBZSabcpp): ATP [cytoplasm] + Ferric 2,3-dihydroxybenzoylserine [periplasmic space] + H2O [cytoplasm] => ADP [cytoplasm] + H(+) [cytoplasm] + Ferric 2,3-dihydroxybenzoylserine [cytoplasm] + phosphate [cytoplasm]. Genes: epd and fepG and fepC and fepB
- Ferric-dicitrate transport via ABC system (periplasm) (FE3HOXabcpp): ATP [cytoplasm] + Fe(III)hydroxamate [periplasmic space] + H2O [cytoplasm] => ADP [cytoplasm] + H(+) [cytoplasm] + Fe(III)hydroxamate [cytoplasm] + phosphate [cytoplasm]
- Ferrichrome transport via ABC system (periplasm) (FECRMabcpp): ATP [cytoplasm] + Ferrichrome [periplasmic space] + H2O [cytoplasm] => ADP [cytoplasm] + H(+) [cytoplasm] + Ferrichrome [cytoplasm] + phosphate [cytoplasm]. Genes: fhuB and fhuD and fhuC. EC 3.6.3.34
- Fumarate transport via proton symport (2 H) (periplasm) (FUMt2_2pp): 2 H(+) (translocated) [periplasmic space] + fumarate [periplasmic space] => 2 H(+) (translocated) [cytoplasm] + fumarate [cytoplasm]. Genes: dctA
- Fumarate transport via diffusion (extracellular to periplasm) (FUMtex): fumarate [periplasmic space] <=> fumarate [extracellular region]. Genes: ompC or ompF or phoE or ompN
- Sn-glycerol-3-phosphoethanolamine transport via ABC system (periplasm) (G3PEabcpp): glycerophosphatidylethanolamine [periplasmic space] + ATP [cytoplasm] + H2O [cytoplasm] => ADP [cytoplasm] + glycerophosphatidylethanolamine [cytoplasm] + H(+) [cytoplasm] + phosphate [cytoplasm]. Genes: ugpA and ugpB and ugpC and ugpE
- Glycero-3-phosphoethanolamine transport via diffusion (extracellular to periplasm) (G3PEtex): glycerophosphatidylethanolamine [periplasmic space] <=> glycerophosphatidylethanolamine [extracellular region]. Genes: ompC or ompF or phoE or ompN
- Sn-glycerol-3-phosphoserine transport via ABC system (periplasm) (G3PSabcpp): ATP [cytoplasm] + sn-glycero-3-phospho-L-serine [periplasmic space] + H2O [cytoplasm] => ADP [cytoplasm] + H(+) [cytoplasm] + sn-glycero-3-phospho-L-serine [cytoplasm] + phosphate [cytoplasm]. Genes: ugpA and ugpB and ugpC and ugpE
- Glycerophosphserine transport via diffusion (extracellular to periplasm) (G3PStex): sn-glycero-3-phospho-L-serine [periplasmic space] <=> sn-glycero-3-phospho-L-serine [extracellular region]. Genes: ompC or ompF or phoE or ompN
- Arbutin transport via diffusion (extracellular to periplasm) (ARBTtex): hydroquinone O-beta-D-glucopyranoside [extracellular region] => hydroquinone O-beta-D-glucopyranoside [periplasmic space]
- (DIPEPAEabctpp): ATP [cytoplasm] + L-alanyl-L-glutamate [periplasmic space] + H2O [cytoplasm] => ADP [cytoplasm] + L-alanyl-L-glutamate [cytoplasm] + H(+) [cytoplasm] + phosphate [cytoplasm]. EC 3.6.3.23
- (3SALAtex): H(+) (translocated) [extracellular region] + 3-sulfino-L-alanine [extracellular region] => H(+) (translocated) [periplasmic space] + 3-sulfino-L-alanine [periplasmic space]
- (3SALAtpp): H(+) (translocated) [periplasmic space] + 3-sulfino-L-alanine [periplasmic space] => H(+) (translocated) [cytoplasm] + 3-sulfino-L-alanine [cytoplasm]
- Fructose transport via PEP:Pyr PTS (f6p generating) (periplasm) (FRUpts2pp): beta-D-fructose [periplasmic space] + phosphoenolpyruvate [cytoplasm] => beta-D-fructose 6-phosphate [cytoplasm] + pyruvate [cytoplasm]. Genes: ptsH and manY and manZ
- D-glucosamine 6-phosphate transport via diffusion (extracellular to periplasm) (GAMAN6Ptex): alpha-D-glucosamine 6-phosphate [periplasmic space] <=> alpha-D-glucosamine 6-phosphate [extracellular region]. Genes: ompC or ompF or phoE or ompN
- D-Glucosamine 6-phosphate transport via phosphate antiport (periplasm) (GAM6Pt6_2pp): alpha-D-glucosamine 6-phosphate [periplasmic space] + 2 phosphate [cytoplasm] => alpha-D-glucosamine 6-phosphate [cytoplasm] + 2 phosphate [periplasmic space]. Genes: uhpT
- D-glucosamine transport via PEP:Pyr PTS (periplasm) (GAMptspp): beta-D-glucosamine [periplasmic space] + H(+) [cytoplasm] + phosphoenolpyruvate [cytoplasm] => alpha-D-glucosamine 6-phosphate [cytoplasm] + pyruvate [cytoplasm]. Genes: ptsH and manY and manZ
- GDP transport via diffusion (extracellular to periplasm) (GDPtex): GDP [periplasmic space] <=> GDP [extracellular region]. Genes: ompC or ompF or phoE or ompN
- D-glucuronat transport via diffusion (extracellular to periplasm) (GLCURtex): D-glucuronate [periplasmic space] <=> D-glucuronate [extracellular region]. Genes: ompC or ompF or phoE or ompN
- GMP transport via diffusion (extracellular to periplasm) (GMPtex): GMP [periplasmic space] <=> GMP [extracellular region]. Genes: ompC or ompF or phoE or ompN
- Guanosine transport via diffusion (extracellular to periplasm) (GSNtex): guanosine [periplasmic space] <=> guanosine [extracellular region]. Genes: ompC or ompF or phoE or ompN
- Guanosine transport in via proton symport (periplasm) (GSNt2pp): H(+) (translocated) [periplasmic space] + guanosine [periplasmic space] => H(+) (translocated) [cytoplasm] + guanosine [cytoplasm]. Genes: nupG
- GTP transport via diffusion (extracellular to periplasm) (GTPtex): GTP [periplasmic space] <=> GTP [extracellular region]. Genes: ompC or ompF or phoE or ompN
- IMP transport via diffusion (extracellular to periplasm) (IMPtex): IMP [periplasmic space] <=> IMP [extracellular region]. Genes: ompC or ompF or phoE or ompN
- Inositol transport via diffusion (extracellular to periplasm) (INSTtex): myo-inositol [periplasmic space] <=> myo-inositol [extracellular region]. Genes: ompC or ompF or phoE or ompN
- Inosine transport via diffusion (extracellular to periplasm) (INStex): inosine [periplasmic space] <=> inosine [extracellular region]. Genes: tsx
- Inosine transport in via proton symport (periplasm) (INSt2pp): H(+) (translocated) [periplasmic space] + inosine [periplasmic space] => H(+) (translocated) [cytoplasm] + inosine [cytoplasm]. Genes: nupG
- KDO(2)-lipid IV A transport via ABC system (periplasm) (K2L4Aabcpp): alpha-Kdo-(2->4)-alpha-Kdo-(2->6)-lipid IVA (E. coli) [cytoplasm] + ATP [cytoplasm] + H2O [cytoplasm] => alpha-Kdo-(2->4)-alpha-Kdo-(2->6)-lipid IVA (E. coli) [periplasmic space] + ADP [cytoplasm] + H(+) [cytoplasm] + phosphate [cytoplasm]. Genes: msbA
- KDO(2)-lipid IV A transport via vector (periplasm to extracellular) (K2L4Atex): alpha-Kdo-(2->4)-alpha-Kdo-(2->6)-lipid IVA (E. coli) [periplasmic space] => alpha-Kdo-(2->4)-alpha-Kdo-(2->6)-lipid IVA (E. coli) [extracellular region]
- Lactose transport via proton aniport (periplasm) (LCTSt3ipp): H(+) (translocated) [periplasmic space] + lactose [cytoplasm] => H(+) (translocated) [cytoplasm] + lactose [periplasmic space]. Genes: ydeA
- Lactose transport via diffusion (extracellular to periplasm) (LCTStex): lactose [periplasmic space] <=> lactose [extracellular region]. Genes: ompC or ompF or phoE or ompN
- Maltohexaose transport via ABC system (periplasm) (MALTHXabcpp): alpha-maltohexaose [periplasmic space] + ATP [cytoplasm] + H2O [cytoplasm] => ADP [cytoplasm] + alpha-maltohexaose [cytoplasm] + H(+) [cytoplasm] + phosphate [cytoplasm]
- Maltohexaose transport via diffusion (extracellular to periplasm) irreversible (MALTHXtexi): alpha-maltohexaose [extracellular region] => alpha-maltohexaose [periplasmic space]. Genes: lamB
- Maltopentaose transport via ABC system (periplasm) (MALTPTabcpp): alpha-maltopentaose [periplasmic space] + ATP [cytoplasm] + H2O [cytoplasm] => alpha-maltopentaose [cytoplasm] + ADP [cytoplasm] + H(+) [cytoplasm] + phosphate [cytoplasm]
- MaltopentaoseMaltotriose transport via diffusion (extracellular to periplasm) irreversible (MALTPTtexi): alpha-maltopentaose [extracellular region] => alpha-maltopentaose [periplasmic space]. Genes: lamB
- Maltotriose transport via ABC system (periplasm) (MALTTRabcpp): alpha-maltotriose [periplasmic space] + ATP [cytoplasm] + H2O [cytoplasm] => ADP [cytoplasm] + alpha-maltotriose [cytoplasm] + H(+) [cytoplasm] + phosphate [cytoplasm]. EC 7.5.2.1
- Maltotriose transport via diffusion (extracellular to periplasm) irreversible (MALTTRtexi): alpha-maltotriose [extracellular region] => alpha-maltotriose [periplasmic space]. Genes: lamB
- Maltotetraose transport via ABC system (periplasm) (MALTTTRabcpp): alpha-maltotetraose [periplasmic space] + ATP [cytoplasm] + H2O [cytoplasm] => ADP [cytoplasm] + alpha-maltotetraose [cytoplasm] + H(+) [cytoplasm] + phosphate [cytoplasm]. EC 7.5.2.1
- Maltose transport via PEP:Pyr PTS (periplasm) (MALTptspp): D-maltose [periplasmic space] + phosphoenolpyruvate [cytoplasm] => alpha-maltose 6'-phosphate [cytoplasm] + pyruvate [cytoplasm]. Genes: crr and ptsH
- Melibiose transport in via antiport (periplasm) (MELIBt3ipp): H(+) (translocated) [periplasmic space] + melibiose [cytoplasm] => H(+) (translocated) [cytoplasm] + melibiose [periplasmic space]. Genes: ydeA
- Melibiose transport via diffusion (extracellular to periplasm) (MELIBtex): melibiose [periplasmic space] <=> melibiose [extracellular region]. Genes: ompC or ompF or phoE or ompN
- Myo-inositol phosphate transport via diffusion (extracellular to periplasm) (MINOHPtexi): 1D-myo-inositol hexakisphosphate [extracellular region] => 1D-myo-inositol hexakisphosphate [periplasmic space]
- NMN transport via NMN glycohydrolase (periplasm) (NMNt7pp): H(+) [cytoplasm] + beta-nicotinamide D-ribonucleotide [periplasmic space] + H2O [cytoplasm] => alpha-D-ribofuranose 5-phosphate [cytoplasm] + nicotinamide [cytoplasm]. EC 3.2.2.14
- Ribose 5-phosphate transport via diffusion (extracellular to periplasm) (R5Ptex): alpha-D-ribofuranose 5-phosphate [periplasmic space] <=> alpha-D-ribofuranose 5-phosphate [extracellular region]. Genes: ompC or ompF or phoE or ompN
- Trehalose transport via PEP:Pyr PTS (periplasm) (TREptspp): alpha,alpha-trehalose [periplasmic space] + phosphoenolpyruvate [cytoplasm] => alpha,alpha-trehalose 6-phosphate [cytoplasm] + pyruvate [cytoplasm]. Genes: crr and ptsH. EC 2.7.1.69
- Trehalose transport via diffusion (extracellular to periplasm) (TREtex): alpha,alpha-trehalose [periplasmic space] <=> alpha,alpha-trehalose [extracellular region]. Genes: ompC or ompF or phoE or ompN
- UDP-N-acetyl-D-glucosamine transport via diffusion (extracellular to periplasm) (UACGAMtex): UDP-N-acetyl-alpha-D-glucosamine [periplasmic space] <=> UDP-N-acetyl-alpha-D-glucosamine [extracellular region]. Genes: ompC or ompF or phoE or ompN
- UDP-D-glucuronate transport via diffusion (extracellular to periplasm) (UDPGLCURtex): UDP-alpha-D-glucuronate [periplasmic space] <=> UDP-alpha-D-glucuronate [extracellular region]. Genes: ompC or ompF or phoE or ompN
- UMP transport via diffusion (extracellular to periplasm) (UMPtex): UMP [periplasmic space] <=> UMP [extracellular region]. Genes: ompC or ompF or phoE or ompN
- Uridine transport via diffusion (extracellular to periplasm) (URItex): uridine [periplasmic space] <=> uridine [extracellular region]. Genes: tsx
- Uridine transport in via proton symport (periplasm) (URIt2pp): H(+) (translocated) [periplasmic space] + uridine [periplasmic space] => H(+) (translocated) [cytoplasm] + uridine [cytoplasm]. Genes: nupG or nupC
- XMP transport via diffusion (extracellular to periplasm) (XMPtex): XMP [periplasmic space] <=> XMP [extracellular region]. Genes: ompC or ompF or phoE or ompN
- Xanthosine transport via proton symport (periplasm) (XTSNt2rpp): H(+) (translocated) [periplasmic space] + xanthosine [periplasmic space] <=> H(+) (translocated) [cytoplasm] + xanthosine [cytoplasm]. Genes: xapB
- Xanthosine transport via diffusion (extracellular to periplasm) (XTSNtex): xanthosine [periplasmic space] <=> xanthosine [extracellular region]. Genes: ompC or ompF or phoE or ompN
- N-acetylneuraminate proton symport (periplasm) (ACNAMt2pp): H(+) (translocated) [periplasmic space] + N-acetyl-beta-neuraminate [periplasmic space] => H(+) (translocated) [cytoplasm] + N-acetyl-beta-neuraminate [cytoplasm]. Genes: nanT
- N-acetylneuraminate transport via diffusion (extracellular to periplasm) (ACNAMtex): N-acetyl-beta-neuraminate [periplasmic space] <=> N-acetyl-beta-neuraminate [extracellular region]. Genes: ompC or ompF
- Enterobacterial common antigen transferase (flippase, cytoplasm to periplasm) (ECAtpp): Undecaprenyl-diphospho N-acetylglucosamine-N-acetylmannosaminuronate-N-acetamido-4,6-dideoxy-D-galactose [cytoplasm] => Undecaprenyl-diphospho N-acetylglucosamine-N-acetylmannosaminuronate-N-acetamido-4,6-dideoxy-D-galactose [periplasmic space]. Genes: wzxE
- D-fructose transport via PEP:Pyr PTS (periplasm) (FRUptspp): beta-D-fructose [periplasmic space] + phosphoenolpyruvate [cytoplasm] => beta-D-fructose 1-phosphate [cytoplasm] + pyruvate [cytoplasm]. Genes: fruF and ptsH and fruA
- 3AMP transport via diffusion (extracellular to periplasm) (3AMPtex): 3'-AMP [periplasmic space] <=> 3'-AMP [extracellular region]. Genes: ompC or ompF or phoE or ompN
- 3UMP transport via diffusion (extracellular to periplasm) (3UMPtex): 3'-UMP [periplasmic space] <=> 3'-UMP [extracellular region]. Genes: ompC or ompF or phoE or ompN
- N-Acetyl-D-glucosamine transport via PEP:Pyr PTS (periplasm) (ACGAptspp): N-acetyl-D-glucosamine [periplasmic space] + phosphoenolpyruvate [cytoplasm] => N-acetyl-beta-D-glucosamine 6-phosphate [cytoplasm] + pyruvate [cytoplasm]. Genes: (crr and ptsG and ptsH) or (ptsH and nagE)
- N-acetyl-D-mannosamine transport via PTS (periplasm) (ACMANAptspp): N-acetyl-D-mannosamine [periplasmic space] + 2 H(+) [cytoplasm] + phosphoenolpyruvate [cytoplasm] => N-acetyl-D-mannosamine 6-phosphate [cytoplasm] + pyruvate [cytoplasm]. Genes: ptsH and manY and manZ
- N-acetyl-D-mannosamine transport via diffusion (extracellular to periplasm) (ACMANAtex): N-acetyl-D-mannosamine [periplasmic space] <=> N-acetyl-D-mannosamine [extracellular region]. Genes: ompC or ompF or phoE or ompN
- Adenosine transport via diffusion (extracellular to periplasm) (ADNtex): adenosine [periplasmic space] <=> adenosine [extracellular region]. Genes: tsx
- Adenosine transport in via proton symport (periplasm) (ADNt2pp): H(+) (translocated) [periplasmic space] + adenosine [periplasmic space] => H(+) (translocated) [cytoplasm] + adenosine [cytoplasm]. Genes: nupG or nupC
- D-alanyl-D-alanine (DalaDala) transport via ABC system (periplasm) (ALAALAabcpp): D-alanyl-D-alanine [periplasmic space] + ATP [cytoplasm] + H2O [cytoplasm] => ADP [cytoplasm] + D-alanyl-D-alanine [cytoplasm] + H(+) [cytoplasm] + phosphate [cytoplasm]. EC 3.6.3.23
- D-alanyl-D-alanine (DalaDala) transport via diffusion (extracellular to periplasm) (ALAALAtex): D-alanyl-D-alanine [periplasmic space] <=> D-alanyl-D-alanine [extracellular region]. Genes: ompC or ompF or phoE or ompN
- Aerobactin secretion (to periplasm) (ARBTNtpp): H(+) (translocated) [periplasmic space] + aerobactin [cytoplasm] => H(+) (translocated) [cytoplasm] + aerobactin [periplasmic space]
- CMP transport via diffusion (extracellular to periplasm) (CMPtex): CMP [periplasmic space] <=> CMP [extracellular region]. Genes: ompC or ompF or phoE or ompN
- Cytidine transport via diffusion (extracellular to periplasm) (CYTDtex): cytidine [periplasmic space] <=> cytidine [extracellular region]. Genes: ompC or ompF or phoE or ompN
- Fatty-acid-CoA ligase (decanoate transport via vectoral Co-A coupling) (FACOAL100t2pp): H(+) (translocated) [periplasmic space] + decanoate [periplasmic space] + CoA [cytoplasm] + ATP [cytoplasm] => H(+) (translocated) [cytoplasm] + decanoyl-CoA [cytoplasm] + diphosphate [cytoplasm] + AMP [cytoplasm]. Genes: fadD
- Fatty-acid-CoA ligase (dodecanoate transport via vectoral Co-A coupling) (FACOAL120t2pp): H(+) (translocated) [periplasmic space] + CoA [cytoplasm] + ATP [cytoplasm] + dodecanoate [periplasmic space] => H(+) (translocated) [cytoplasm] + dodecanoyl-CoA [cytoplasm] + diphosphate [cytoplasm] + AMP [cytoplasm]. Genes: fadD
- Fatty-acid-CoA ligase (tetradecanoate transport via vectoral Co-A coupling) (FACOAL140t2pp): H(+) (translocated) [periplasmic space] + CoA [cytoplasm] + ATP [cytoplasm] + tetradecanoate [periplasmic space] => H(+) (translocated) [cytoplasm] + tetradecanoyl-CoA [cytoplasm] + diphosphate [cytoplasm] + AMP [cytoplasm]. Genes: fadD
- Fatty-acid-CoA ligase (hexadecanoate transport via vectoral Co-A coupling) (FACOAL160t2pp): H(+) (translocated) [periplasmic space] + hexadecanoate [periplasmic space] + CoA [cytoplasm] + ATP [cytoplasm] => H(+) (translocated) [cytoplasm] + hexadecanoyl-CoA [cytoplasm] + diphosphate [cytoplasm] + AMP [cytoplasm]. Genes: fadD
- Fatty-acid-CoA ligase (hexadecenoate transport via vectoral Co-A coupling) (FACOAL161t2pp): H(+) (translocated) [periplasmic space] + (9Z)-hexadecenoate [periplasmic space] + CoA [cytoplasm] + ATP [cytoplasm] => H(+) (translocated) [cytoplasm] + diphosphate [cytoplasm] + (9Z)-hexadecenoyl-CoA [cytoplasm] + AMP [cytoplasm]. Genes: fadD. EC 6.2.1.3
- Fatty-acid-CoA ligase (octadecanoate transport via vectoral Co-A coupling) (FACOAL180t2pp): H(+) (translocated) [periplasmic space] + CoA [cytoplasm] + ATP [cytoplasm] + octadecanoate [periplasmic space] => H(+) (translocated) [cytoplasm] + octadecanoyl-CoA [cytoplasm] + diphosphate [cytoplasm] + AMP [cytoplasm]. Genes: fadD
- Fatty-acid-CoA ligase (octanoate transport via vectoral Co-A coupling) (FACOAL80t2pp): H(+) (translocated) [periplasmic space] + CoA [cytoplasm] + ATP [cytoplasm] + octanoate [periplasmic space] => H(+) (translocated) [cytoplasm] + octanoyl-CoA [cytoplasm] + diphosphate [cytoplasm] + AMP [cytoplasm]. Genes: fadD
- Nitric oxide transport via diffusion (extracellular to periplasm) (NOtex): nitric oxide [periplasmic space] <=> nitric oxide [extracellular region]. Genes: ompC or ompF or phoE or ompN
- NO transport (diffusion) (NOtpp): nitric oxide [periplasmic space] <=> nitric oxide [cytoplasm]. Genes: s0001
- Superoxide anion transport via diffusion (extracellular to periplasm) (O2Stex): superoxide [periplasmic space] <=> superoxide [extracellular region]. Genes: ompC or ompF or phoE or ompN
- D-galactose transport via diffusion (extracellular to periplasm) (GALtex): alpha-D-galactose [periplasmic space] <=> alpha-D-galactose [extracellular region]. Genes: ompC or ompF or phoE or ompN
- Guanine transport in via proton symport (periplasm) (GUAt2pp): H(+) (translocated) [periplasmic space] + guanine [periplasmic space] => H(+) (translocated) [cytoplasm] + guanine [cytoplasm]. Genes: yicE
- Guanine transport via diffusion (extracellular to periplasm) (GUAtex): guanine [periplasmic space] <=> guanine [extracellular region]. Genes: tsx
- Guanine transport via diffusion (periplasm) (GUAtpp): guanine [periplasmic space] <=> guanine [cytoplasm]
- Hypoxanthine transport via diffusion (extracellular to periplasm) (HYXNtex): hypoxanthine [periplasmic space] <=> hypoxanthine [extracellular region]. Genes: ompC or ompF or phoE or ompN
- Hypoxanthine transport (periplasm) (HYXNtpp): hypoxanthine [periplasmic space] <=> hypoxanthine [cytoplasm]
- Glucose-6-phosphate transport via phosphate antiport (periplasm) (G6Pt6_2pp): D-glucose 6-phosphate [periplasmic space] + 2 phosphate [cytoplasm] => D-glucose 6-phosphate [cytoplasm] + 2 phosphate [periplasmic space]. Genes: uhpT
- Mannose-6-phosphate transport via phosphate antiport (periplasm) (MAN6Pt6_2pp): alpha-D-mannose 6-phosphate [periplasmic space] + 2 phosphate [cytoplasm] => alpha-D-mannose 6-phosphate [cytoplasm] + 2 phosphate [periplasmic space]. Genes: uhpT
- Glucose 6-phosphate transport via diffusion (extracellular to periplasm) (G6Ptex): D-glucose 6-phosphate [periplasmic space] <=> D-glucose 6-phosphate [extracellular region]. Genes: ompC or ompF or phoE or ompN
- Mannose 6-phosphate transport via diffusion (extracellular to periplasm) (MAN6Ptex): alpha-D-mannose 6-phosphate [periplasmic space] <=> alpha-D-mannose 6-phosphate [extracellular region]. Genes: ompC or ompF or phoE or ompN
- Octadecenoate (n-C18:1) transport via facilitated irreversible diffusion (extracellular to periplasm) (OCDCEAtexi): (9Z)-octadecenoate [extracellular region] => (9Z)-octadecenoate [periplasmic space]. Genes: fadL. EC 6.2.1.3
- N-acetyl-D-galactosamine 1-phosphate transport via diffusion (extracellular to periplasm) (ACGAL1Ptex): N-acetyl-alpha-D-galactosamine 1-phosphate [periplasmic space] <=> N-acetyl-alpha-D-galactosamine 1-phosphate [extracellular region]. Genes: ompC or ompF or phoE or ompN
- N-acetyl-D-glucosamine 1-phosphate transport via diffusion (extracellular to periplasm) (ACGAM1Ptex): N-acetyl-alpha-D-glucosamine 1-phosphate [periplasmic space] <=> N-acetyl-alpha-D-glucosamine 1-phosphate [extracellular region]. Genes: ompC or ompF or phoE or ompN
- Arsenite transport via diffusion (extracellular to periplasm) (ASO3tex): arsenous acid [periplasmic space] <=> arsenous acid [extracellular region]. Genes: ompC or ompF or phoE or ompN
- D-fructose transport via diffusion (extracellular to periplasm) (FRUtex): beta-D-fructose [periplasmic space] <=> beta-D-fructose [extracellular region]. Genes: ompC or ompF or phoE or ompN
- D-glucosamine transport via diffusion (extracellular to periplasm) (GAMtex): beta-D-glucosamine [periplasmic space] <=> beta-D-glucosamine [extracellular region]. Genes: ompC or ompF or phoE or ompN
- N-acetyl-D-galactosamine transport via diffusion (extracellular to periplasm) (ACGALtex): N-acetyl-D-galactosamine [periplasmic space] <=> N-acetyl-D-galactosamine [extracellular region]. Genes: ompC or ompF or phoE or ompN
- N-Acetyl-D-glucosamine transport via diffusion (extracellular to periplasm) (ACGAtex): N-acetyl-D-glucosamine [periplasmic space] <=> N-acetyl-D-glucosamine [extracellular region]. Genes: ompC or ompF or phoE or ompN
- D-glucose 1-phosphate transport via diffusion (G1Ptex): D-glucopyranose 1-phosphate [periplasmic space] <=> D-glucopyranose 1-phosphate [extracellular region]. Genes: ompC or ompF or phoE or ompN
- D-galactose 1-phosphate transport via diffusion (extracellular to periplasm) (GAL1Ptex): alpha-D-galactose 1-phosphate [periplasmic space] <=> alpha-D-galactose 1-phosphate [extracellular region]. Genes: ompC or ompF or phoE or ompN
- LalaDgluMdap (tripeptide) transport via diffusion (extracellular to periplasm) (3PEPTtex): L-alanyl-gamma-D-glutamyl-meso-2,6-diaminoheptanedioate [periplasmic space] <=> L-alanyl-gamma-D-glutamyl-meso-2,6-diaminoheptanedioate [extracellular region]. Genes: ompC or ompF or phoE or ompN
